MapMan bin: Amino acid metabolism > biosynthesis > aspartate family > aspartate-derived amino acids > isoleucine > dihydroxy-acid dehydratase
Species: Capsicum annuum
Database: MapMan bin assignment (PLAZA 5.0)
Identifier: 4.1.2.2.8.5
Parent bin: Amino acid metabolism > biosynthesis > aspartate family > aspartate-derived amino acids > isoleucine

Genes assigned to this bin (2):
- CAN.G12.22
- CAN.G765.2
